Organism: Mus musculus (translated from human by orthology)

Regulation collected from pathway and interaction resources:
Atr acts on [this gene product] [SPIKE; PMID 18077418]
Signalling regulators without a cited paper, each acts on [this gene product]: Aurkb [HPRD, PhosphoSite, iPTMnet]
Ar (Androgen receptor) regulates transcription of [this gene product] [HTRIdb; PMID 20610535]
Phosphorylation at Ser321 by Aurkb [HPRD, PhosphoSite]
Binding partners, no direction known: Dlst [HPRD, SPIKE; PMID 16169070, 17145710]

Target: Ccdc86
Identifier: Q9JJ89
Protein name: Coiled-coil domain-containing protein 86